Selenocysteinyl-tRNA(Sec) biosynthesis in Ignavigranum ruoffiae

Class: Aminoacyl-tRNA biosynthesis. Proteins placed by automatic annotation (unreviewed entries).

Sub-pathway: L-seryl-tRNA(Sec) from L-serine and tRNA(Sec)
Step 1 of 1: serine--tRNA ligase (EC 6.1.1.11). Genes: serS (SAMN04488558_10660, A0A1H9E0L0)
  tRNA(Ser) + L-serine + ATP = L-seryl-tRNA(Ser) + AMP + diphosphate + H(+) [RHEA:12292]
  tRNA(Sec) + L-serine + ATP = L-seryl-tRNA(Sec) + AMP + diphosphate + H(+) [RHEA:42580]
